Pathway: Quorum sensing - Arthrobacter woluwensis
KEGG pathway aww02024
Organism: Arthrobacter woluwensis (Prokaryotes > Bacteria > Actinomycetota > Arthrobacter)
The steps and any description are KEGG's general ones. This genome's genes are matched to them by orthology.
Only part of this genome's gene assignments is listed here.
Class: Cellular Processes > Cellular community - prokaryotes

Genes
* ribA (G8758_05580): GTP cyclohydrolase II [K01497; EC 3.5.4.25]
* G8758_11510: glutamate decarboxylase [K01580; EC 4.1.1.15]
* G8758_05545: anthranilate synthase component I [K01657; EC 4.1.3.27]
* G8758_10360: peptide ABC transporter substrate-binding protein [K02035]
* G8758_15015: ABC transporter substrate-binding protein [K02035]
* G8758_11965: ABC transporter substrate-binding protein [K02055]
* secA (G8758_08680): preprotein translocase subunit SecA [K03070; EC 7.4.2.8]
* secE (G8758_10115): preprotein translocase subunit SecE [K03073]
* secG (G8758_04420): preprotein translocase subunit SecG [K03075]
* secY (G8758_09925): preprotein translocase subunit SecY [K03076]
* ffh (G8758_07475): signal recognition particle subunit SRP54 [K03106; EC 3.6.5.4]
* ftsY (G8758_07500): fused signal recognition particle receptor [K03110]
* yajC (G8758_04590): preprotein translocase subunit YajC [K03210]
* yidC (G8758_13705): YidC/Oxa1 family membrane protein insertase [K03217]
* ribD (G8758_05595): diaminohydroxyphosphoribosylaminopyrimidine deaminase / 5-amino-6-(5-phosphoribosylamino)uracil reductase [K11752; EC 3.5.4.26, 1.1.1.193]
* G8758_09220: ABC transporter substrate-binding protein [K15580]
